DNA replication in Penicillium oxalicum 114-2

Class: Genetic information processing. Proteins placed by automatic annotation (unreviewed entries).

Member: ribonucleoside-diphosphate reductase (EC 1.17.4.1). Genes: PDE_06127 (S8B8T6)
  a 2'-deoxyribonucleoside 5'-diphosphate + [thioredoxin]-disulfide + H2O = a ribonucleoside 5'-diphosphate + [thioredoxin]-dithiol [RHEA:23252]
